Organism: Mycobacterium intermedium. Proteins placed by automatic annotation (unreviewed entries).

Member: trehalose-phosphatase (EC 3.1.3.12). Genes: BST27_16035 (A0A1E3S5R6)
  alpha,alpha-trehalose 6-phosphate + H2O = alpha,alpha-trehalose + phosphate [RHEA:23420]
Other members. Genes: BST27_04840 (A0A1E3SMU2)

Pathway: trehalose biosynthesis (glycan biosynthesis) in Mycobacterium intermedium.
